Organism: Phycisphaera mikurensis NBRC 102666. Proteins placed by automatic annotation (unreviewed entries).

Sub-pathway: D-glyceraldehyde 3-phosphate and beta-D-fructose 6-phosphate from D-ribose 5-phosphate and D-xylulose 5-phosphate (non-oxidative stage)
Step 2 of 3: transaldolase (EC 2.2.1.2). Genes: tal (PSMK_20460, I0IG17)
  D-sedoheptulose 7-phosphate + D-glyceraldehyde 3-phosphate = D-erythrose 4-phosphate + beta-D-fructose 6-phosphate [RHEA:17053]

Sub-pathway: D-ribulose 5-phosphate from D-glucose 6-phosphate (oxidative stage)
Step 1 of 3: glucose-6-phosphate dehydrogenase (NADP(+)) (EC 1.1.1.49); glucose-6-phosphate dehydrogenase [NAD(P)(+)] (EC 1.1.1.363). Genes: zwf (PSMK_24920, I0IHB3)
  D-glucose 6-phosphate + NADP(+) = 6-phospho-D-glucono-1,5-lactone + NADPH + H(+) [RHEA:15841]
Step 2 of 3: 6-phosphogluconolactonase (EC 3.1.1.31). Genes: pgl (PSMK_24880, I0IHA9)
  6-phospho-D-glucono-1,5-lactone + H2O = 6-phospho-D-gluconate + H(+) [RHEA:12556]
Step 3 of 3: phosphogluconate dehydrogenase (NADP(+)-dependent, decarboxylating) (EC 1.1.1.44). Genes: gnd (PSMK_14080, I0IE79)
  6-phospho-D-gluconate + NADP(+) = D-ribulose 5-phosphate + CO2 + NADPH [RHEA:10116]

Pathway: pentose phosphate pathway (carbohydrate degradation) in Phycisphaera mikurensis NBRC 102666.
